L-tryptophan degradation via kynurenine pathway in Zosterops borbonicus

Class: Amino-acid degradation. Proteins placed by automatic annotation (unreviewed entries).

Sub-pathway: L-kynurenine from L-tryptophan
Step 1 of 2: tryptophan 2,3-dioxygenase (EC 1.13.11.11). Genes: TDO2 (HGM15179_007379, A0A8K1GLM0)
  L-tryptophan + O2 = N-formyl-L-kynurenine [RHEA:24536]
Step 2 of 2: arylformamidase (EC 3.5.1.9). Genes: AFMID (HGM15179_012708, A0A8K1LHV0)
  N-formyl-L-kynurenine + H2O = L-kynurenine + formate + H(+) [RHEA:13009]
